Glycine and Serine Metabolism in Mycobacterium tusciae DSM 44153
Subsystem of EMBL GEMs Mycobacterium tusciae DSM 44153, a genome-scale metabolic model of Mycobacterium tusciae DSM 44153. It holds 9 reactions and 12 genes.
The model file names no subsystems; reactions are grouped by the subsystem or pathway that their identifiers have in BiGG, VMH, KEGG or MetaCyc, so a group may be only a fragment of its pathway.

- Nicotinamide adenine dinucleotide phosphate + D-Serine <-> 2-Aminomalonate semialdehyde + H+ + Nicotinamide adenine dinucleotide phosphate - reduced in the cytosol. D-serine dehydrogenase, encoded by WP_083124185.1.
- Nicotinamide adenine dinucleotide phosphate + L-Serine <-> 2-Aminomalonate semialdehyde + H+ + Nicotinamide adenine dinucleotide phosphate - reduced in the cytosol. L-serine dehydrogenase (EC 1.1.1.276), encoded by WP_083124185.1.
- ATP + (R)-Glycerate -> D-Glycerate 2-phosphate + ADP + H+ in the cytosol. Glycerate kinase (EC 2.7.1.31), encoded by WP_083129209.1.
- 3-Phospho-D-glycerate + Nicotinamide adenine dinucleotide -> 3-Phosphohydroxypyruvate + H+ + Nicotinamide adenine dinucleotide - reduced in the cytosol. Phosphoglycerate dehydrogenase (EC 1.1.1.95), encoded by WP_083124681.1 or WP_083125962.1 or WP_083127995.1.
- 3-Phosphohydroxypyruvate + L-Glutamate -> 2-Oxoglutarate + O-Phospho-L-serine in the cytosol. Phosphoserine transaminase (EC 2.6.1.52), encoded by WP_083127816.1.
- H2O + O-Phospho-L-serine -> Phosphate + L-Serine in the cytosol. Phosphoserine phosphatase (L-serine) (EC 3.1.3.3), encoded by WP_083124308.1 or WP_083126166.1.
- L-Serine + 5,6,7,8-Tetrahydrofolate <-> Glycine + H2O + 5,10-Methylenetetrahydrofolate in the cytosol. Glycine hydroxymethyltransferase, reversible (EC 2.1.2.1), encoded by WP_083126748.1.
- L-Serine -> Ammonium + Pyruvate in the cytosol. L-serine deaminase (EC 4.3.1.19), encoded by WP_083128449.1.
- Nicotinamide adenine dinucleotide + L-Threonine -> L-2-Amino-3-oxobutanoate + H+ + Nicotinamide adenine dinucleotide - reduced in the cytosol. L-threonine dehydrogenase (EC 1.1.1.103), encoded by WP_083124240.1 or WP_083128685.1.

Genes: WP_083124185.1, WP_083126748.1, WP_083129209.1, WP_083124681.1, WP_083125962.1, WP_083127995.1, WP_083127816.1, WP_083124308.1, WP_083126166.1, WP_083128449.1, WP_083124240.1, WP_083128685.1